Organism: Ostreococcus lucimarinus
Source: MapMan bin assignment (Mercator4 X4, Ensembl Plants 39)

Genes assigned to this bin (1):
- OSTLU_2597 (predicted protein)

MapMan bin: Protein modification > phosphorylation > TTK kinase
Identifier: 18.8.18
Parent bin: Protein modification > phosphorylation
